# RNA biosynthesis > transcriptional regulation > C2C2 transcription factor superfamily > GATA trancription factor families > transcription factor (D-GATA)

Organism: Sorghum bicolor
Source: MapMan bin assignment (PLAZA 5.0)

Genes assigned to this bin (2):
- LOC8055941 (GATA transcription factor 26)
- LOC8056719 (GATA transcription factor 26)

Identifier: 15.5.1.3.3
Parent bin: RNA biosynthesis > transcriptional regulation > C2C2 transcription factor superfamily > GATA trancription factor families
